A KEGG organism pathway
Organism: Stenotrophomonas pavanii (Prokaryotes > Bacteria > other Gammaproteobacteria > Stenotrophomonas)
Derived from the reference map by orthology, which does not show that the pathway is active here.
Only part of this genome's gene assignments is listed here.

## Reactions
* 1-Hydroxymethylnaphthalene => 1-Naphthaldehyde. 1-Hydroxymethylnaphthalene + NAD+ <=> 1-Naphthaldehyde + NADH + H+ (R06917, EC 1.1.1.1). Catalysed by S-(hydroxymethyl)glutathione dehydrogenase / alcohol dehydrogenase: STNY_R35980; alcohol dehydrogenase, propanol-preferring: adhP (STNY_R00290).
* (2-Naphthyl)methanol => 2-Naphthaldehyde. (2-Naphthyl)methanol + NAD+ <=> 2-Naphthaldehyde + NADH + H+ (R06927, EC 1.1.1.1). Catalysed by S-(hydroxymethyl)glutathione dehydrogenase / alcohol dehydrogenase: STNY_R35980; alcohol dehydrogenase, propanol-preferring: adhP.

The pathway described above: Naphthalene degradation - Stenotrophomonas pavanii
KEGG pathway spaq00626
Class: Metabolism > Xenobiotics biodegradation and metabolism
